L-methionine biosynthesis via de novo pathway in [Actinomadura] parvosata subsp. kistnae

Class: Amino-acid biosynthesis. Proteins placed by automatic annotation (unreviewed entries).

Sub-pathway: L-homoserine from L-aspartate
Step 1 of 3: aspartate kinase (EC 2.7.2.4). Genes: BKM31_10910 (A0A1U9ZVD4), BKM31_46405 (A0A1V0ACL1)
  L-aspartate + ATP = 4-phospho-L-aspartate + ADP [RHEA:23776]
Step 3 of 3: homoserine dehydrogenase (EC 1.1.1.3). Genes: BKM31_36605 (A0A1V0AL46)
  L-homoserine + NAD(+) = L-aspartate 4-semialdehyde + NADH + H(+) [RHEA:15757]
  L-homoserine + NADP(+) = L-aspartate 4-semialdehyde + NADPH + H(+) [RHEA:15761]

Sub-pathway: L-methionine from L-homocysteine (MetH route)
Step 1 of 1: methionine synthase (EC 2.1.1.13). Genes: BKM31_06315 (A0A1U9ZT93)
  (6S)-5-methyl-5,6,7,8-tetrahydrofolate + L-homocysteine = (6S)-5,6,7,8-tetrahydrofolate + L-methionine [RHEA:11172]

Sub-pathway: O-acetyl-L-homoserine from L-homoserine
Step 1 of 1: homoserine O-acetyltransferase (EC 2.3.1.31). Genes: metXA (BKM31_10300, A0A1U9ZV24)
  L-homoserine + acetyl-CoA = O-acetyl-L-homoserine + CoA [RHEA:13701]

Not placed at a step:
Other members. Genes: BKM31_34390 (A0A1V0A6S4)
